Organism: Pongo abelii. Proteins placed by automatic annotation (unreviewed entries).

Sub-pathway: pyridoxine 5'-phosphate from D-erythrose 4-phosphate
Step 3 of 5: phosphoserine transaminase (EC 2.6.1.52). Genes: PSAT1 (H2PSG7)
  O-phospho-L-serine + 2-oxoglutarate = 3-phosphooxypyruvate + L-glutamate [RHEA:14329]

Not placed at a step:
Other members. Genes: PSAT1 (A0A2J8WPH6), ENSPPYG00000041170.1 (A0A8I5U0D8)

Pathway: pyridoxine 5'-phosphate biosynthesis (cofactor biosynthesis) in Pongo abelii.
